CTP biosynthesis via salvage pathway in Petrocella atlantisensis

Class: Pyrimidine metabolism. Proteins placed by automatic annotation (unreviewed entries).

Sub-pathway: CTP from cytidine
Step 1 of 3: uridine/cytidine kinase (EC 2.7.1.48). Genes: udk (PATL70BA_2226, A0A3P7RZM1)
  uridine + ATP = UMP + ADP + H(+) [RHEA:16825]
  cytidine + ATP = CMP + ADP + H(+) [RHEA:24674]
